Pathway: Aminobenzoate degradation - Martelella sp. AD-3
KEGG pathway maad00627
Organism: Martelella sp. AD-3 (Prokaryotes > Bacteria > Alphaproteobacteria > Martelella)
Derived from the reference map by orthology, which does not show that the pathway is active here.
Class: Metabolism > Xenobiotics biodegradation and metabolism

[Reactions]
3,4-Dihydroxybenzoate => 4-Carboxy-2-hydroxymuconate semialdehyde. 3,4-Dihydroxybenzoate + Oxygen <=> 4-Carboxy-2-hydroxymuconate semialdehyde (R01632, EC 1.13.11.8). Catalysed by protocatechuate 4,5-dioxygenase, alpha chain: AZF01_20310; protocatechuate 4,5-dioxygenase, beta chain: AZF01_20305, AZF01_14285.
Vanillate => 3,4-Dihydroxybenzoate. Vanillate + Tetrahydrofolate <=> 3,4-Dihydroxybenzoate + 5-Methyltetrahydrofolate (R10136, EC 2.1.1.341). Catalysed by vanillate/3-O-methylgallate O-demethylase: AZF01_20325.
Phenol => 4-Hydroxybenzoate. 4-Hydroxybenzoate <=> Phenol + CO2 (R01238, EC 4.1.1.61). Catalysed by flavin prenyltransferase: AZF01_03605.
Benzamide => Benzoate. Benzamide + H2O <=> Benzoate + Ammonia (R05590, EC 3.5.1.4). Catalysed by amidase: AZF01_03285, AZF01_04440, AZF01_21490.
3-O-Methylgallate => 2-Pyrone-4,6-dicarboxylate. 3-O-Methylgallate + Oxygen <=> 2-Pyrone-4,6-dicarboxylate + Methanol (R04280, EC 1.13.11.8). Catalysed by protocatechuate 4,5-dioxygenase, alpha chain: AZF01_20310; protocatechuate 4,5-dioxygenase, beta chain: AZF01_20305, AZF01_14285.
3-O-Methylgallate => Gallate. 3-O-Methylgallate + Tetrahydrofolate <=> Gallate + 5-Methyltetrahydrofolate (R09271, EC 2.1.1.341). Catalysed by vanillate/3-O-methylgallate O-demethylase: AZF01_20325.
Gallate => (1E)-4-Oxobut-1-ene-1,2,4-tricarboxylate. Gallate + Oxygen <=> (1E)-4-Oxobut-1-ene-1,2,4-tricarboxylate (R09565, EC 1.13.11.8). Catalysed by protocatechuate 4,5-dioxygenase, alpha chain: AZF01_20310; protocatechuate 4,5-dioxygenase, beta chain: AZF01_20305, AZF01_14285.
3-O-Methylgallate => 4-Carboxy-2-hydroxy-6-methoxy-6-oxohexa-2,4-dienoate. 3-O-Methylgallate + Oxygen <=> 4-Carboxy-2-hydroxy-6-methoxy-6-oxohexa-2,4-dienoate (R09272, EC 1.13.11.8). Catalysed by protocatechuate 4,5-dioxygenase, alpha chain: AZF01_20310; protocatechuate 4,5-dioxygenase, beta chain: AZF01_20305, AZF01_14285.
